Organism: Micromonas commoda
Source: MapMan bin assignment (PLAZA 5.0)

Genes assigned to this bin (1):
- MCO11G460

MapMan bin: Photosynthesis > CAM/C4 photosynthesis > phosphoenolpyruvate (PEP) carboxylase activity > PEP carboxylase
Identifier: 1.4.1.1
Parent bin: Photosynthesis > CAM/C4 photosynthesis > phosphoenolpyruvate (PEP) carboxylase activity
